# Lipoic acid metabolism - Corynebacterium urogenitale
KEGG pathway cuo00785
Organism: Corynebacterium urogenitale (Prokaryotes > Bacteria > Actinomycetota > Corynebacterium)
The steps and any description are KEGG's general ones. This genome's genes are matched to them by orthology.
Class: Metabolism > Metabolism of cofactors and vitamins

Pyruvate oxidation, pyruvate => acetyl-CoA (module M00307, complete in this genome)
(1) Pyruvate + Thiamin diphosphate => 2-(alpha-Hydroxyethyl)thiamine diphosphate. Pyruvate + Thiamin diphosphate <=> 2-(alpha-Hydroxyethyl)thiamine diphosphate + CO2 (R00014, EC 1.2.4.1). Catalysed by pyruvate dehydrogenase E1 component: aceE (CUROG_03450).
(2) 2-(alpha-Hydroxyethyl)thiamine diphosphate + Enzyme N6-(lipoyl)lysine <=> [Dihydrolipoyllysine-residue acetyltransferase] S-acetyldihydrolipoyllysine + Thiamin diphosphate (R03270, EC 1.2.4.1). Catalysed by pyruvate dehydrogenase E1 component: aceE.
(3) [Dihydrolipoyllysine-residue acetyltransferase] S-acetyldihydrolipoyllysine => Acetyl-CoA + Enzyme N6-(dihydrolipoyl)lysine. Acetyl-CoA + Enzyme N6-(dihydrolipoyl)lysine <=> CoA + [Dihydrolipoyllysine-residue acetyltransferase] S-acetyldihydrolipoyllysine (R02569, EC 2.3.1.12). Catalysed by pyruvate dehydrogenase E2 component (dihydrolipoyllysine-residue acetyltransferase): aceF (CUROG_03645).
  Alternative to steps 1-3: Pyruvate => Acetyl-CoA. Pyruvate + CoA + NAD+ <=> Acetyl-CoA + CO2 + NADH + H+ (R00209, EC 1.2.1.104). Catalysed by pyruvate dehydrogenase E1 component: aceE; dihydrolipoyl dehydrogenase: lpd (CUROG_09545); pyruvate dehydrogenase E2 component (dihydrolipoyllysine-residue acetyltransferase): aceF.
(4) Enzyme N6-(dihydrolipoyl)lysine <=> Enzyme N6-(lipoyl)lysine. Enzyme N6-(dihydrolipoyl)lysine + NAD+ <=> Enzyme N6-(lipoyl)lysine + NADH + H+ (R07618, EC 1.8.1.4). Catalysed by dihydrolipoyl dehydrogenase: lpd.

Lipoic acid biosynthesis, plants and bacteria, octanoyl-ACP => dihydrolipoyl-E2/H (module M00881, complete in this genome)
(1) Octanoyl-[acp] => [Lipoyl-carrier protein E2]-N6-octanoyl-L-lysine. Octanoyl-[acp] + Lipoyl-carrier protein E2 <=> [Lipoyl-carrier protein E2]-N6-octanoyl-L-lysine + Acyl-carrier protein (R12427, EC 2.3.1.181). Catalysed by lipoyl(octanoyl) transferase: lipB (CUROG_03640).
(2) [Lipoyl-carrier protein E2]-N6-octanoyl-L-lysine => Enzyme N6-(dihydrolipoyl)lysine. [Lipoyl-carrier protein E2]-N6-octanoyl-L-lysine + [Fe-S] cluster scaffold protein carrying a [4Fe-4S]2+ cluster + 2 S-Adenosyl-L-methionine + 2 Reduced [2Fe-2S] ferredoxin + 8 H+ <=> Enzyme N6-(dihydrolipoyl)lysine + [Fe-S] cluster scaffold protein + 2 Hydrogen sulfide + 4 Fe2+ + 2 L-Methionine + 2 5'-Deoxyadenosine + 2 Oxidized [2Fe-2S] ferredoxin (R12423, EC 2.8.1.8). Catalysed by lipoyl synthase: lipA2 (CUROG_03635).
(3) From the substrate of step 1: Octanoyl-[acp] => [Glycine cleavage system H]-N6-octanoyl-L-lysine. Octanoyl-[acp] + Glycine cleavage system H <=> [Glycine cleavage system H]-N6-octanoyl-L-lysine + Acyl-carrier protein (R12428, EC 2.3.1.181). Catalysed by lipoyl(octanoyl) transferase: lipB.
(4) [Glycine cleavage system H]-N6-octanoyl-L-lysine => Dihydrolipoylprotein. [Glycine cleavage system H]-N6-octanoyl-L-lysine + [Fe-S] cluster scaffold protein carrying a [4Fe-4S]2+ cluster + 2 S-Adenosyl-L-methionine + 2 Reduced [2Fe-2S] ferredoxin + 8 H+ <=> Dihydrolipoylprotein + [Fe-S] cluster scaffold protein + 2 Hydrogen sulfide + 4 Fe2+ + 2 L-Methionine + 2 5'-Deoxyadenosine + 2 Oxidized [2Fe-2S] ferredoxin (R12424, EC 2.8.1.8). Catalysed by lipoyl synthase: lipA2.

Glycine cleavage system (module M00621, complete in this genome)
(1) Glycine + Lipoylprotein <=> [Protein]-S8-aminomethyldihydrolipoyllysine + CO2 (R03425, EC 1.4.4.2). Catalysed by glycine cleavage system P protein (glycine dehydrogenase): gcvP (CUROG_01390).
(2) [Protein]-S8-aminomethyldihydrolipoyllysine + Tetrahydrofolate <=> Dihydrolipoylprotein + 5,10-Methylenetetrahydrofolate + Ammonia (R04125, EC 2.1.2.10). Catalysed by glycine cleavage system T protein (aminomethyltransferase): gcvT (CUROG_01395).
(3) Dihydrolipoylprotein <=> Lipoylprotein. Dihydrolipoylprotein + NAD+ <=> Lipoylprotein + NADH + H+ (R03815, EC 1.8.1.4). Catalysed by dihydrolipoyl dehydrogenase: lpd.
(4) From the substrate of step 2: Glycine + Tetrahydrofolate => Ammonia + 5,10-Methylenetetrahydrofolate. Glycine + Tetrahydrofolate + NAD+ <=> 5,10-Methylenetetrahydrofolate + Ammonia + CO2 + NADH + H+ (R01221, EC 1.4.1.27). Catalysed by glycine cleavage system P protein (glycine dehydrogenase): gcvP; dihydrolipoyl dehydrogenase: lpd; glycine cleavage system T protein (aminomethyltransferase): gcvT; glycine cleavage system H protein: gcvH (CUROG_01405).

Further reactions
  2-Oxoglutarate + Thiamin diphosphate => 3-Carboxy-1-hydroxypropyl-ThPP. 2-Oxoglutarate + Thiamin diphosphate <=> 3-Carboxy-1-hydroxypropyl-ThPP + CO2 (R00621, EC 1.2.4.2). Catalysed by multifunctional 2-oxoglutarate metabolism enzyme: odhA (CUROG_06915).
  3-Carboxy-1-hydroxypropyl-ThPP + Enzyme N6-(lipoyl)lysine <=> [Dihydrolipoyllysine-residue succinyltransferase] S-succinyldihydrolipoyllysine + Thiamin diphosphate (R03316, EC 1.2.4.2). Catalysed by multifunctional 2-oxoglutarate metabolism enzyme: odhA.
  [Dihydrolipoyllysine-residue succinyltransferase] S-succinyldihydrolipoyllysine => Succinyl-CoA + Enzyme N6-(dihydrolipoyl)lysine. Succinyl-CoA + Enzyme N6-(dihydrolipoyl)lysine <=> CoA + [Dihydrolipoyllysine-residue succinyltransferase] S-succinyldihydrolipoyllysine (R02570, EC 2.3.1.61). Catalysed by multifunctional 2-oxoglutarate metabolism enzyme: odhA.

Modules complete in this genome
  Glycine cleavage system (M00621)
  Pyruvate oxidation, pyruvate => acetyl-CoA (M00307)
  Lipoic acid biosynthesis, plants and bacteria, octanoyl-ACP => dihydrolipoyl-E2/H (M00881)
